Pathway: Autophagy - other - Sus scrofa (pig)
KEGG pathway ssc04136
Organism: Sus scrofa (pig) (Eukaryotes > Animals > Mammals > Artiodactyla)
Genes are placed on KEGG's reference pathway by orthology. The organism may not use every step.
Class: Cellular Processes > Transport and catabolism

Autophagy is a degradative pathway for the removal of cytoplasmic materials in eukaryotic cells, and is characterized by the formation of a double-membrane structure called the autophagosome, either in a housekeeping capacity or during stress and senescence. The process of autophagy could be divided into several stages: induction, vesicle nucleation, elongation and closure, and fusion and digestion. Most essential autophagic machineries are conserved throughout eukaryotes (see map04140 for animals and map04138 for fungi). This map is for other eukaryotes including plants and protists, where autophagy related genes (ATGs) play similar roles in the life cycle. However, autophagy has been relatively less studied in lower eukaryotes.

Interactions and regulation (reference wiring, genes placed by orthology)
Key: -> activation, -| inhibition, => induced expression, =| repressed expression, --- binding, -+- dissociation, ..> indirect effect, -/- lost interaction, ... state change.
RPTOR --- MTOR
MTOR --- MLST8
the complex of RPTOR + MTOR + MLST8 -| the complex of ULK2 + ATG13 + ATG101 (phosphorylation)
the complex of RPTOR + MTOR + MLST8 -> IGBP1
IGBP1 -> PPP2CB/PPP2CA
PPP2CB/PPP2CA -| the complex of ULK2 + ATG13 + ATG101 (dephosphorylation)
ULK2 -> ATG13
ATG13 --- ATG101
PIK3C3 -> 1-Phosphatidyl-D-myo-inositol (phosphorylation)
ATG10 -> ATG12
ATG5 --- ATG12
ATG16L1 --- the complex of ATG12 + ATG5
the complex of ATG16L1 + ATG12 + ATG5 -> GABARAPL1/GABARAP/GABARAPL2 (indirect effect)
the complex of ATG16L1 + ATG12 + ATG5 -> ATG3
ATG3 -> GABARAPL1/GABARAP/GABARAPL2
ATG4D group (ATG4D, ATG4A, ATG4B, ATG4C) -> GABARAPL1/GABARAP/GABARAPL2
ATG4D group -| the complex of GABARAPL1/GABARAP/GABARAPL2 + Phosphatidylethanolamine
ATG7 -> ATG12; GABARAPL1/GABARAP/GABARAPL2

Genes
PIK3C3 (503700): phosphatidylinositol 3-kinase catalytic subunit type 3 [K00914; EC 2.7.1.137]
PPP2CB (397136): serine/threonine-protein phosphatase 2A catalytic subunit beta isoform isoform X1 [K04382; EC 3.1.3.16]
PPP2CA (397656): serine/threonine-protein phosphatase 2A catalytic subunit alpha isoform [K04382; EC 3.1.3.16]
MTOR (100127359): serine/threonine-protein kinase mTOR [K07203; EC 2.7.11.1]
RPTOR (100512677): regulatory-associated protein of mTOR isoform X7 [K07204]
MLST8 (100738908): target of rapamycin complex subunit LST8 isoform X1 [K08266]
ULK2 (100525780): serine/threonine-protein kinase ULK2 isoform X1 [K08269; EC 2.7.11.1]
ATG13 (100516128): autophagy-related protein 13 isoform X1 [K08331]
PIK3R4 (100516293): phosphoinositide 3-kinase regulatory subunit 4 [K08333; EC 2.7.11.1]
BECN2 (100512673): beclin-2 [K08334]
BECN1 (733576): beclin-1 [K08334]
ATG12 (100462745): ubiquitin-like protein ATG12 [K08336]
ATG7 (100462749): ubiquitin-like modifier-activating enzyme ATG7 [K08337]
ATG5 (100739102): autophagy protein 5 isoform X1 [K08339]
GABARAPL1 (100462751): gamma-aminobutyric acid receptor-associated protein-like 1 [K08341]
GABARAP (100462752): gamma-aminobutyric acid receptor-associated protein [K08341]
GABARAPL2 (100521968): gamma-aminobutyric acid receptor-associated protein-like 2 [K08341]
ATG4D (100141400): cysteine protease ATG4D [K08342; EC 3.4.22.-]
ATG4A (100156732): cysteine protease ATG4A isoform X1 [K08342; EC 3.4.22.-]
ATG4B (100462747): cysteine protease ATG4B [K08342; EC 3.4.22.-]
ATG4C (100462748): cysteine protease ATG4C [K08342; EC 3.4.22.-]
ATG3 (100157190): ubiquitin-like-conjugating enzyme ATG3 [K08343]
IGBP1 (100154214): immunoglobulin-binding protein 1 [K17606]
ATG10 (100462744): ubiquitin-like-conjugating enzyme ATG10 [K17888]
ATG16L1 (100462746): autophagy-related protein 16-1 isoform 1 [K17890]
ATG2B (100462716): autophagy-related protein 2 homolog B [K17906]
ATG2A (100462717): autophagy-related protein 2 homolog A [K17906]
ATG9A (100155182): autophagy-related protein 9A [K17907]
ATG9B (100462720): autophagy-related protein 9B [K17907]
WIPI1 (100462758): WD repeat domain phosphoinositide-interacting protein 1 [K17908]
WIPI2 (100462759): WD repeat domain phosphoinositide-interacting protein 2 [K17908]
ATG101 (110260663): autophagy-related protein 101 [K19730]
